Organism: Vogesella XCS3, genome GCF_020616155.1 (Betaproteobacteria); 18 of 23 orthologous groups of one pathway present.

- AroGA, 3-deoxy-D-arabino-heptulosonate 7-phosphate (DAHP) synthase (COG2876; EC 2.5.1.54): LCH97_RS05220 (WP_227303806.1, 338 aa)
  D-erythrose 4-phosphate + phosphoenolpyruvate + H2O = 7-phospho-2-dehydro-3-deoxy-D-arabino-heptonate + phosphate
- AroG1, 3-deoxy-D-arabino-heptulosonate 7-phosphate (DAHP) synthase (COG0722; EC 2.5.1.54): LCH97_RS13395 (WP_017507804.1, 357 aa)
  D-erythrose 4-phosphate + phosphoenolpyruvate + H2O = 7-phospho-2-dehydro-3-deoxy-D-arabino-heptonate + phosphate
- AroB, 3-dehydroquinate synthetase (COG0337; EC 4.2.3.4): LCH97_RS14795 (WP_227302356.1, 361 aa)
  7-phospho-2-dehydro-3-deoxy-D-arabino-heptonate = 3-dehydroquinate + phosphate
- AroQ, 3-dehydroquinate dehydratase (COG0757; EC 4.2.1.10): LCH97_RS09310 (WP_227301490.1, 149 aa)
  3-dehydroquinate = 3-dehydroshikimate + H2O
- AroE, Shikimate 5-dehydrogenase (COG0169; EC 1.1.1.25): LCH97_RS16725 (WP_227302634.1, 273 aa)
  shikimate + NADP(+) = 3-dehydroshikimate + NADPH + H(+)
- AroK, Shikimate kinase (COG0703; EC 2.7.1.71): LCH97_RS14800 (WP_227305381.1, 180 aa)
  shikimate + ATP = 3-phosphoshikimate + ADP + H(+)
- AroA, 5-enolpyruvylshikimate-3-phosphate synthase (COG0128; EC 2.5.1.19): LCH97_RS00080 (WP_227302821.1, 430 aa)
  3-phosphoshikimate + phosphoenolpyruvate = 5-O-(1-carboxyvinyl)-3-phosphoshikimate + phosphate
- AroC, Chorismate synthase (COG0082; EC 4.2.3.5): LCH97_RS08820 (WP_227301411.1, 366 aa)
  5-O-(1-carboxyvinyl)-3-phosphoshikimate = chorismate + phosphate
- PheA, Chorismate mutase (COG1605; EC 5.4.99.5): LCH97_RS01440 (WP_227303032.1, 74 aa), LCH97_RS05230 (WP_227303810.1, 357 aa), LCH97_RS08920 (WP_227301428.1, 105 aa)
  chorismate = prephenate
- PheA2, Prephenate dehydratase (COG0077; EC 4.2.1.51): LCH97_RS05230 (WP_227303810.1, 357 aa)
  prephenate + H(+) = 3-phenylpyruvate + CO2 + H2O
- TyrA, Prephenate dehydrogenase (COG0287; EC 1.3.1.12): LCH97_RS00060 (WP_227305431.1, 297 aa)
  prephenate + NAD(+) = 3-(4-hydroxyphenyl)pyruvate + CO2 + NADH
- TrpE, Anthranilate/para-aminobenzoate synthases component I (COG0147): LCH97_RS00035 (WP_227302813.1, 432 aa), LCH97_RS05315 (WP_227303838.1, 487 aa)
- PabA, Anthranilate/para-aminobenzoate synthase component II (glutamine amidotransferase) (COG0512): LCH97_RS03405 (WP_227303403.1, 189 aa)
- TrpD, Anthranilate phosphoribosyltransferase glycosyltransferase domain (COG0547; EC 2.4.2.18): LCH97_RS03410 (WP_227303404.1, 341 aa)
  N-(5-phospho-beta-D-ribosyl)anthranilate + diphosphate = 5-phospho-alpha-D-ribose 1-diphosphate + anthranilate
- TrpF, Phosphoribosylanthranilate isomerase (COG0135; EC 5.3.1.24): LCH97_RS02320 (WP_227303193.1, 217 aa)
  N-(5-phospho-beta-D-ribosyl)anthranilate = 1-(2-carboxyphenylamino)-1-deoxy-D-ribulose 5-phosphate
- TrpC, Indole-3-glycerol phosphate synthase (COG0134; EC 4.1.1.48): LCH97_RS03115 (WP_227303350.1, 263 aa)
  1-(2-carboxyphenylamino)-1-deoxy-D-ribulose 5-phosphate + H(+) = (1S,2R)-1-C-(indol-3-yl)glycerol 3-phosphate + CO2 + H2O
- TrpA, Tryptophan synthase alpha chain (COG0159; EC 4.2.1.20): LCH97_RS02335 (WP_227303196.1, 264 aa)
  (1S,2R)-1-C-(indol-3-yl)glycerol 3-phosphate + L-serine = D-glyceraldehyde 3-phosphate + L-tryptophan + H2O
- TrpB, Tryptophan synthase beta chain (COG0133; EC 4.2.1.20): LCH97_RS02325 (WP_227303194.1, 399 aa)
  (1S,2R)-1-C-(indol-3-yl)glycerol 3-phosphate + L-serine = D-glyceraldehyde 3-phosphate + L-tryptophan + H2O
Not found in this genome: AroG2 (COG3200), AroD (COG0710), AroK2 (COG1685), AroH (COG4401), TrpB2 (COG1350)

Pathway or system: Aromatic amino acid biosynthesis.
